Organism: Beta vulgaris subsp. vulgaris
Source: MapMan bin assignment (MapMan store resource 534)

Fatty acyl omega-hydroxylase (3):
bv1_004480_nwto bv5_100400_tanu bv7_172510_cauo

Fatty acyl in-chain hydroxylase (1):
bv4_094900_wsip

Very-long-chain fatty acyl omega-hydroxylase (2):
bv5_101370_txyg, bv9_202950_rner

Omega-hydroxy fatty acyl dehydrogenase (2):
bv7_170710_qnds, bv7_170720_nsxi

Monoacylglyceryl ester monomer biosynthesis (2):
bv1_004500_ieec, bv2_025190_fddj

Acyl-reduction pathway (7):
bv3_052050_gemd, bv8_190320_dcea, bv7_176320_ecaz, bv5_101390_jwya, bv1_003080_pqkd, bv1_003070_ptoi, bv8_189780_acsy

Alkane-forming pathway (10):
bv1_017110_ruxu, bv_003520_qcgx, bv3_051170_zqfa, bv1_017100_ksmd, bv1_002520_txed, bv8_192120_gcrt, bv5_125280_gkqj, bv6_136260_wrxd, bv7_171690_cokm, bv7_167560_ymgq

Epoxidation (6):
bv4_076010_mygc, bv8_200360_gpti, bv7_163570_yozr, bv6_129510_aohe, bv3_067130_sfug, bv3_067120_ocix

MapMan bin: Cell wall organisation > cutin and suberin > cuticular lipid formation
Identifier: 21.9.1
Parent bin: Cell wall organisation > cutin and suberin
Child terms with annotated genes: Cell wall organisation > cutin and suberin > cuticular lipid formation > fatty acyl omega-hydroxylase (CYP86A) (3); Cell wall organisation > cutin and suberin > cuticular lipid formation > fatty acyl in-chain hydroxylase (CYP77A) (1); Cell wall organisation > cutin and suberin > cuticular lipid formation > very-long-chain fatty acyl omega-hydroxylase (CYP86B) (2); Cell wall organisation > cutin and suberin > cuticular lipid formation > omega-hydroxy fatty acyl dehydrogenase (HOTHEAD) (2); Cell wall organisation > cutin and suberin > cuticular lipid formation > monoacylglyceryl ester monomer biosynthesis (2); Cell wall organisation > cutin and suberin > cuticular lipid formation > acyl-reduction pathway (7); Cell wall organisation > cutin and suberin > cuticular lipid formation > alkane-forming pathway (10); Cell wall organisation > cutin and suberin > cuticular lipid formation > epoxidation (6)
